Organism: Aquicella siphonis. Proteins placed by automatic annotation (unreviewed entries).

Sub-pathway: (S)-dihydroorotate from bicarbonate
Step 1 of 3: carbamoyl-phosphate synthase (glutamine-hydrolyzing) (EC 6.3.5.5); glutaminase (EC 3.5.1.2). Genes: carA (AQUSIP_00350, A0A5E4PEB7)
  hydrogencarbonate + L-glutamine + 2 ATP + H2O = carbamoyl phosphate + L-glutamate + 2 ADP + phosphate + 2 H(+) [RHEA:18633]
  L-glutamine + H2O = L-glutamate + NH4(+) [RHEA:15889]
Step 2 of 3: aspartate carbamoyltransferase (EC 2.1.3.2). Genes: pyrB (AQUSIP_00370, A0A5E4PDV0)
  carbamoyl phosphate + L-aspartate = N-carbamoyl-L-aspartate + phosphate + H(+) [RHEA:20013]

Sub-pathway: orotate from (S)-dihydroorotate (quinone route)
Step 1 of 1: dihydroorotate dehydrogenase (quinone) (EC 1.3.5.2). Genes: pyrD (AQUSIP_00660, A0A5E4PDF3)
  (S)-dihydroorotate + a quinone = orotate + a quinol [RHEA:30187]

Sub-pathway: UMP from orotate
Step 1 of 2: orotate phosphoribosyltransferase (EC 2.4.2.10). Genes: pyrE_1 (AQUSIP_00340, A0A5E4PDV8)
  orotidine 5'-phosphate + diphosphate = orotate + 5-phospho-alpha-D-ribose 1-diphosphate [RHEA:10380]
Step 2 of 2: orotidine-5'-phosphate decarboxylase (EC 4.1.1.23). Genes: pyrF (AQUSIP_00330, A0A5E4PEH2)
  orotidine 5'-phosphate + H(+) = UMP + CO2 [RHEA:11596]

Pathway: UMP biosynthesis via de novo pathway (pyrimidine metabolism) in Aquicella siphonis.
